# Peptidoglycan biosynthesis - Bacillus tequilensis
KEGG pathway bteq00550
Organism: Bacillus tequilensis (Prokaryotes > Bacteria > Bacilli > Bacillus)
Derived from the reference map by orthology, which does not show that the pathway is active here.
Only part of this genome's gene assignments is listed here.
Class: Metabolism > Glycan biosynthesis and metabolism

[Reactions]
  UDP-N-acetyl-alpha-D-glucosamine => UDP-N-acetyl-3-(1-carboxyvinyl)-D-glucosamine. Phosphoenolpyruvate + UDP-N-acetyl-alpha-D-glucosamine <=> UDP-N-acetyl-3-(1-carboxyvinyl)-D-glucosamine + Orthophosphate (R00660, EC 2.5.1.7). Catalysed by UDP-N-acetylglucosamine 1-carboxyvinyltransferase: murA (G4P54_18955), G4P54_19130.
  UDP-N-acetyl-3-(1-carboxyvinyl)-D-glucosamine => UDP-N-acetylmuramate. UDP-N-acetylmuramate + NAD+ <=> UDP-N-acetyl-3-(1-carboxyvinyl)-D-glucosamine + NADH + H+ (R03191, EC 1.3.1.98). Catalysed by UDP-N-acetylmuramate dehydrogenase: murB (G4P54_07970).
  UDP-N-acetylmuramate => UDP-N-acetylmuramoyl-L-alanine. ATP + UDP-N-acetylmuramate + L-Alanine <=> ADP + Orthophosphate + UDP-N-acetylmuramoyl-L-alanine (R03193, EC 6.3.2.8). Catalysed by UDP-N-acetylmuramate--alanine ligase: G4P54_15180.
  UDP-N-acetylmuramoyl-L-alanine => UDP-N-acetylmuramoyl-L-alanyl-D-glutamate. ATP + UDP-N-acetylmuramoyl-L-alanine + D-Glutamate <=> ADP + Orthophosphate + UDP-N-acetylmuramoyl-L-alanyl-D-glutamate (R02783, EC 6.3.2.9). Catalysed by UDP-N-acetylmuramoylalanine--D-glutamate ligase: G4P54_07955.
  UDP-N-acetylmuramoyl-L-alanyl-gamma-D-glutamyl-L-lysine + D-Alanyl-D-alanine => UDPMurNAc(oyl-L-Ala-D-gamma-Glu-L-Lys-D-Ala-D-Ala). ATP + UDP-N-acetylmuramoyl-L-alanyl-gamma-D-glutamyl-L-lysine + D-Alanyl-D-alanine <=> ADP + Orthophosphate + UDPMurNAc(oyl-L-Ala-D-gamma-Glu-L-Lys-D-Ala-D-Ala) (R04573, EC 6.3.2.10). Catalysed by UDP-N-acetylmuramoyl-tripeptide--D-alanyl-D-alanine ligase: G4P54_02495.
  UDPMurNAc(oyl-L-Ala-D-gamma-Glu-L-Lys-D-Ala-D-Ala) + di-trans,poly-cis-Undecaprenyl phosphate => MurAc(oyl-L-Ala-D-gamma-Glu-L-Lys-D-Ala-D-Ala)-diphospho-undecaprenol. UDPMurNAc(oyl-L-Ala-D-gamma-Glu-L-Lys-D-Ala-D-Ala) + di-trans,poly-cis-Undecaprenyl phosphate <=> UMP + MurAc(oyl-L-Ala-D-gamma-Glu-L-Lys-D-Ala-D-Ala)-diphospho-undecaprenol (R05629, EC 2.7.8.13). Catalysed by phospho-N-acetylmuramoyl-pentapeptide-transferase: G4P54_07950.
  MurAc(oyl-L-Ala-D-gamma-Glu-L-Lys-D-Ala-D-Ala)-diphospho-undecaprenol => Undecaprenyl-diphospho-N-acetylmuramoyl-(N-acetylglucosamine)-L-alanyl-gamma-D-glutamyl-L-lysyl-D-alanyl-D-alanine. MurAc(oyl-L-Ala-D-gamma-Glu-L-Lys-D-Ala-D-Ala)-diphospho-undecaprenol + UDP-N-acetyl-alpha-D-glucosamine <=> Undecaprenyl-diphospho-N-acetylmuramoyl-(N-acetylglucosamine)-L-alanyl-gamma-D-glutamyl-L-lysyl-D-alanyl-D-alanine + UDP (R05662, EC 2.4.1.227). Catalysed by UDP-N-acetylglucosamine--N-acetylmuramyl-(pentapeptide) pyrophosphoryl-undecaprenol N-acetylglucosamine transferase: murG (G4P54_07965).
  UDP-N-acetylmuramoyl-L-alanyl-D-glutamate => UDP-N-acetylmuramoyl-L-alanyl-gamma-D-glutamyl-meso-2,6-diaminopimelate. ATP + UDP-N-acetylmuramoyl-L-alanyl-D-glutamate + meso-2,6-Diaminoheptanedioate <=> ADP + Orthophosphate + UDP-N-acetylmuramoyl-L-alanyl-gamma-D-glutamyl-meso-2,6-diaminopimelate (R02788, EC 6.3.2.13). Catalysed by UDP-N-acetylmuramoyl-L-alanyl-D-glutamate--2,6-diaminopimelate ligase: G4P54_07945.
  UDP-N-acetylmuramoyl-L-alanyl-gamma-D-glutamyl-meso-2,6-diaminopimelate + D-Alanyl-D-alanine => UDP-N-acetylmuramoyl-L-alanyl-D-glutamyl-6-carboxy-L-lysyl-D-alanyl-D-alanine. ATP + UDP-N-acetylmuramoyl-L-alanyl-gamma-D-glutamyl-meso-2,6-diaminopimelate + D-Alanyl-D-alanine <=> ADP + Orthophosphate + UDP-N-acetylmuramoyl-L-alanyl-D-glutamyl-6-carboxy-L-lysyl-D-alanyl-D-alanine (R04617, EC 6.3.2.10). Catalysed by UDP-N-acetylmuramoyl-tripeptide--D-alanyl-D-alanine ligase: G4P54_02495.
  UDP-N-acetylmuramoyl-L-alanyl-D-glutamyl-6-carboxy-L-lysyl-D-alanyl-D-alanine + di-trans,poly-cis-Undecaprenyl phosphate => Undecaprenyl-diphospho-N-acetylmuramoyl-L-alanyl-D-glutamyl-meso-2,6-diaminopimeloyl-D-alanyl-D-alanine. UDP-N-acetylmuramoyl-L-alanyl-D-glutamyl-6-carboxy-L-lysyl-D-alanyl-D-alanine + di-trans,poly-cis-Undecaprenyl phosphate <=> UMP + Undecaprenyl-diphospho-N-acetylmuramoyl-L-alanyl-D-glutamyl-meso-2,6-diaminopimeloyl-D-alanyl-D-alanine (R05630, EC 2.7.8.13). Catalysed by phospho-N-acetylmuramoyl-pentapeptide-transferase: G4P54_07950.
  Undecaprenyl-diphospho-N-acetylmuramoyl-L-alanyl-D-glutamyl-meso-2,6-diaminopimeloyl-D-alanyl-D-alanine => Undecaprenyl-diphospho-N-acetylmuramoyl-(N-acetylglucosamine)-L-alanyl-D-glutamyl-meso-2,6-diaminopimeloyl-D-alanyl-D-alanine. Undecaprenyl-diphospho-N-acetylmuramoyl-L-alanyl-D-glutamyl-meso-2,6-diaminopimeloyl-D-alanyl-D-alanine + UDP-N-acetyl-alpha-D-glucosamine <=> Undecaprenyl-diphospho-N-acetylmuramoyl-(N-acetylglucosamine)-L-alanyl-D-glutamyl-meso-2,6-diaminopimeloyl-D-alanyl-D-alanine + UDP (R05032, EC 2.4.1.227). Catalysed by UDP-N-acetylglucosamine--N-acetylmuramyl-(pentapeptide) pyrophosphoryl-undecaprenol N-acetylglucosamine transferase: murG.
  UDP-N-acetyl-3-(1-carboxyvinyl)-D-glucosamine => UDP-N-acetylmuramate. UDP-N-acetylmuramate + NADP+ <=> UDP-N-acetyl-3-(1-carboxyvinyl)-D-glucosamine + NADPH + H+ (R03192, EC 1.3.1.98). Catalysed by UDP-N-acetylmuramate dehydrogenase: murB.
  D-Alanine <=> D-Alanyl-D-alanine. ATP + 2 D-Alanine <=> ADP + Orthophosphate + D-Alanyl-D-alanine (R01150, EC 6.3.2.4). Catalysed by D-alanine-D-alanine ligase: G4P54_02490.
  di-trans,poly-cis-Undecaprenol => di-trans,poly-cis-Undecaprenyl phosphate. ATP + di-trans,poly-cis-Undecaprenol <=> ADP + di-trans,poly-cis-Undecaprenyl phosphate (R05626, EC 2.7.1.66). Catalysed by undecaprenol kinase: G4P54_13235.
  trans,trans-Farnesyl diphosphate => di-trans,poly-cis-Undecaprenyl diphosphate. trans,trans-Farnesyl diphosphate + 8 Isopentenyl diphosphate <=> di-trans,poly-cis-Undecaprenyl diphosphate + 8 Diphosphate (R06447, EC 2.5.1.31). Catalysed by undecaprenyl diphosphate synthase: G4P54_08625.
  di-trans,poly-cis-Undecaprenyl diphosphate => di-trans,poly-cis-Undecaprenyl phosphate. di-trans,poly-cis-Undecaprenyl diphosphate + H2O <=> di-trans,poly-cis-Undecaprenyl phosphate + Orthophosphate (R05627, EC 3.6.1.27). Catalysed by undecaprenyl-diphosphatase: G4P54_15905; undecaprenyl-diphosphatase: G4P54_18780.

[Other genes on the map]
  ftsW (G4P54_07780): cell division protein FtsW [K03588; EC 2.4.99.28]
  spoVE (G4P54_07960): stage V sporulation protein E [K03588; EC 2.4.99.28]
  G4P54_11700: PBP1A family penicillin-binding protein [K05366; EC 2.4.99.28, 3.4.16.4]
  G4P54_19610: FtsW\/RodA\/SpoVE family cell cycle protein [K05837; EC 2.4.99.28]
  G4P54_00075: D-alanyl-D-alanine carboxypeptidase [K07258; EC 3.4.16.4]
  G4P54_12140: D-alanyl-D-alanine carboxypeptidase [K07258; EC 3.4.16.4]
  G4P54_12290: D-alanyl-D-alanine carboxypeptidase [K07258; EC 3.4.16.4]
  dacB (G4P54_10485): D-alanyl-D-alanine carboxypeptidase/D-alanyl-D-alanine-endopeptidase [K07259; EC 3.4.16.4, 3.4.21.-]
  ldcB (G4P54_11250): LD-carboxypeptidase LdcB [K07260; EC 3.4.17.14]
  G4P54_05370: PBP1A family penicillin-binding protein [K12555; EC 2.4.99.28, 3.4.16.4]
  G4P54_16075: penicillin-binding protein [K18770; EC 2.4.99.28, 3.4.16.4]
  G4P54_19340: penicillin-binding protein [K21464; EC 2.4.99.28, 3.4.16.4]
  pbp4b (G4P54_01065): penicillin binding protein PBP4B [K21469; EC 3.4.16.4]
